Vancomycin resistance - Oleidesulfovibrio alaskensis
KEGG pathway dde01502
Organism: Oleidesulfovibrio alaskensis (Prokaryotes > Bacteria > Thermodesulfobacteriota > Oleidesulfovibrio)
Derived from the reference map by orthology, which does not show that the pathway is active here.
Class: Human Diseases > Drug resistance: antimicrobial

[Genes]
- Dde_1551: peptidase M15D vanX D-ala-D-ala dipeptidase [K08641; EC 3.4.13.22]
- Dde_3043: D-alanine--D-alanine ligase domain-containing protein [K01921; EC 6.3.2.4]
- Dde_0366: D-alanine/D-alanine ligase [K01921; EC 6.3.2.4]
- Dde_3042: D-alanine--D-alanine ligase [K01921; EC 6.3.2.4]
- Dde_1547: Alanine racemase [K01775; EC 5.1.1.1]
- Dde_1038: UDP-N-acetylmuramoylalanyl-D-glutamyl-2,6-diaminopimelate/D-alanyl-D-alanyl ligase [K01929; EC 6.3.2.10]
- Dde_1039: phospho-N-acetylmuramoyl-pentapeptide-transferase [K01000; EC 2.7.8.13]
- Dde_1042: UDP-N-acetylglucosamine--N-acetylmuramyl-(pentapeptide) pyrophosphoryl-undecaprenol N-acetylglucosamine transferase [K02563; EC 2.4.1.227]
- Dde_0667: Endonuclease/exonuclease/phosphatase [K18353]
